Organism: Actinophytocola algeriensis. Proteins placed by automatic annotation (unreviewed entries).

Member: glucose-1-phosphate adenylyltransferase (EC 2.7.7.27). Genes: glgC (FHR82_008261, A0A7W7QE78)
  alpha-D-glucose 1-phosphate + ATP + H(+) = ADP-alpha-D-glucose + diphosphate [RHEA:12120]
Member: maltokinase (EC 2.7.1.175). Genes: FHR82_004336 (A0A7W7Q6Y0)
  D-maltose + ATP = alpha-maltose 1-phosphate + ADP + H(+) [RHEA:31915]
Other members. Genes: glgB (FHR82_004334, A0A7W7Q712)

Pathway: glycogen biosynthesis (glycan biosynthesis) in Actinophytocola algeriensis.
